EMBL GEMs Allofustis seminis DSM 15817: Murein Biosynthesis
Organism: Allofustis seminis DSM 15817
8 reactions and 4 genes.
The model file names no subsystems; reactions are grouped by the subsystem or pathway that their identifiers have in BiGG, VMH, KEGG or MetaCyc, so a group may be only a fragment of its pathway.

- H2O + Two linked disacharide pentapeptide and tripeptide murein units (uncrosslinked, middle of chain) => D-Alanine + Two linked disacharide tetrapeptide and tripeptide murein units (uncrosslinked, middle of chain) in the periplasm. Murein D,D-carboxypeptidase (murein5p3p) (periplasm) (EC 3.4.16.4), encoded by WP_018658966.1.
- 2 Undecaprenyl-diphospho-N-acetylmuramoyl-(N-acetylglucosamine)-L-ala-D-glu-meso-2,6-diaminopimeloyl-D-ala-D-ala [cytosol] => 2 H+ [cytosol] + 2 Undecaprenyl diphosphate [cytosol] + Two linked disacharide pentapeptide murein units (uncrosslinked, middle of chain) [periplasm]. Murein polymerizing transglycosylase, encoded by WP_018659408.1 or WP_018659474.1.
- Two linked disacharide pentapeptide murein units (uncrosslinked, middle of chain) => D-Alanine + Two disacharide linked murein units, pentapeptide crosslinked tetrapeptide (A2pm->D-ala) (middle of chain) in the periplasm. Murein crosslinking transpeptidase 1A:(A2pm->D-ala) (periplasm), encoded by WP_018658842.1.
- H2O + Two disacharide linked murein units, pentapeptide crosslinked tetrapeptide (A2pm->D-ala) (middle of chain) => D-Alanine + Two disacharide linked murein units, tetrapeptide corsslinked tetrapeptide (A2pm->D-ala) (middle of chain) in the periplasm. Murein D,D-carboxypeptidase (murein5px4p) (periplasm) (EC 3.4.16.4), encoded by WP_018658966.1.
- Two linked disacharide pentapeptide murein units (uncrosslinked, middle of chain) => D-Alanyl-D-alanine + Two disacharide linked murein units, pentapeptide corsslinked tripeptide (A2pm->A2pm) (middle of chain) in the periplasm. Murein crosslinking transpeptidase 1B:(A2pm->A2pm) (periplasm), encoded by WP_018658842.1.
- H2O + Two linked disacharide pentapeptide murein units (uncrosslinked, middle of chain) => D-Alanine + Two linked disacharide pentapeptide and tetrapeptide murein units (uncrosslinked, middle of chain) in the periplasm. Murein D,D-carboxypeptidase (murein5p5p) (periplasm) (EC 3.4.16.4), encoded by WP_018658966.1.
- H2O + Two linked disacharide pentapeptide and tetrapeptide murein units (uncrosslinked, middle of chain) => D-Alanine + Two linked disacharide tetrapeptide murein units (uncrosslinked, middle of chain) in the periplasm. Murein D,D-carboxypeptidase (murein5p4p) (periplasm) (EC 3.4.16.4), encoded by WP_018658966.1.
- H2O + Two linked disacharide tetrapeptide murein units (uncrosslinked, middle of chain) => D-Alanine + Two linked disacharide tetrapeptide and tripeptide murein units (uncrosslinked, middle of chain) in the periplasm. Murein L,D-carboxypeptidase (murein4p4p) (periplasm) (EC 3.4.17.13), no gene assigned.